FAD biosynthesis in Patulibacter medicamentivorans

Class: Cofactor biosynthesis. Proteins placed by automatic annotation (unreviewed entries).

Sub-pathway: FAD from FMN
Step 1 of 1: FAD synthase (EC 2.7.7.2). Genes: PAI11_29720 (H0E815)
  FMN + ATP + H(+) = FAD + diphosphate [RHEA:17237]
Step 1 of 1: FAD synthase (EC 2.7.7.2); riboflavin kinase (EC 2.7.1.26). Genes: PAI11_08110 (H0E1Z9)
  FMN + ATP + H(+) = FAD + diphosphate [RHEA:17237]
  riboflavin + ATP = FMN + ADP + H(+) [RHEA:14357]
